Organism: Setaria viridis
Source: MapMan bin assignment (PLAZA 5.0)

Genes assigned to this bin (1):
- LOC117863932 (pachytene checkpoint protein 2 homolog)

MapMan bin: Cell cycle organisation > mitosis and meiosis > meiotic recombination > meiotic crossover > class I interference-sensitive crossover pathway > pachytene checkpoint protein (PCH2/CRC1)
Identifier: 13.3.5.5.1.7
Parent bin: Cell cycle organisation > mitosis and meiosis > meiotic recombination > meiotic crossover > class I interference-sensitive crossover pathway
